Organism: Brassica napus
Source: MapMan bin assignment (PLAZA 5.0)

Genes assigned to this bin (8):
C02p41440, C03p30250, A04p33990, C04p71790, C08p30330, C09p29400, C04p17480, A03p25340

MapMan bin: RNA processing > RNA modification > tRNA methylation > TRM6-TRM61 tRNA adenosine-methyltransferase complex > component TRM6
Identifier: 16.5.7.1.2
Parent bin: RNA processing > RNA modification > tRNA methylation > TRM6-TRM61 tRNA adenosine-methyltransferase complex
